Peptidoglycan biosynthesis in unclassified Clostridiales 5 (metagenomic species pangenome msp_1577)
Subsystem of Gut microbiome atlas model msp_1577, a genome-scale metabolic model of unclassified Clostridiales 5 (metagenomic species pangenome msp_1577). It holds 5 reactions.
The model file names no subsystems; reactions are grouped by the subsystem or pathway that their identifiers have in BiGG, VMH, KEGG or MetaCyc, so a group may be only a fragment of its pathway.

reaction | equation | compartment | EC | gene rule | PMID
rxn03407: Undecaprenyl-diphospho-N-acetylmuramoyl-(N-acetylglucosamine)- | ATP + NH3 + Undecaprenyl-diphospho-N-acetylmuramoyl-(N-acetylglucosamine)-L-alanyl-gamma-D-glutamyl-L-lysyl-D-alanyl-D-alanine → ADP + Phosphate + H+ + Undecaprenyl-diphospho-N-acetylmuramoyl-(N-acetylglucosamine)-L-alanyl-D-isoglutaminyl-L-lysyl-D-alanyl-D-alanine | cytosol | 6.3.1.2 | - | -
rxn03901: Undecaprenyl-diphosphate phosphohydrolase | H2O + Bactoprenyl diphosphate → Phosphate + H+ + Undecaprenylphosphate | cytosol | 3.6.1.27 | - | -
rxn03904: UDPMurAc(oyl-L-Ala-D-gamma-Glu-L-Lys-D-Ala-D-Ala):undecaprenyl- | Undecaprenylphosphate + UDP-N-acetylmuramoyl-L-alanyl-D-glutamyl-6-carboxy-L-lysyl-D-alanyl- D-alanine ⇌ UMP + Undecaprenyl-diphospho-N-acetylmuramoyl-L-alanyl-D-glutamyl-meso-2-6-diaminopimeloyl-D-alanyl-D-alanine | cytosol | 2.7.8.13 | - | -
rxn03408: UDP-N-acetylglucosamine-N-acetylmuramyl-(pentapeptide)pyrophosphoryl-undecaprenol N-acetylglucosamine transferase | UDP-N-acetylglucosamine + Undecaprenyl-diphospho-N-acetylmuramoyl-L-alanyl-D-glutamyl-meso-2-6-diaminopimeloyl-D-alanyl-D-alanine ⇌ UDP + Undecaprenyl-diphospho-N-acetylmuramoyl--N-acetylglucosamine-L-ala-D-glu-meso-2-6-diaminopimeloyl-D-ala-D-ala | cytosol | 2.4.1.227 | - | -
rxn13996: L-alanyl-tRNA:undecaprenyl-diphospho-N-acetylmuramoyl-(N-acetylglucosamine)-L-alanyl-gamma-D-glutamyl-L-lysyl-D-alanyl-D-alanine N6-alanyltransferase | Undecaprenyl-diphospho-N-acetylmuramoyl-(N-acetylglucosamine)-L-alanyl-gamma-D-glutamyl-L-lysyl-D-alanyl-D-alanine + L-Alanyl-tRNA ⇌ tRNA(Ala) + Undecaprenyl-diphospho-N-acetylmuramoyl-(N-acetylglucosamine)-L-alanyl-gamma-D-glutamyl-L-lysyl-(L-alanyl)-D-alanyl-D-alanine | cytosol | 2.3.2.10 | - | -